# Arginine and proline metabolism - Alistipes finegoldii
KEGG pathway afd00330
Organism: Alistipes finegoldii (Prokaryotes > Bacteria > Bacteroidota > Alistipes)
Derived from the reference map by orthology, which does not show that the pathway is active here.
Class: Metabolism > Amino acid metabolism

Proline biosynthesis, glutamate => proline (module M00015, complete in this genome):
Step 1: L-Glutamate => L-Glutamyl 5-phosphate. ATP + L-Glutamate <=> ADP + L-Glutamyl 5-phosphate (R00239, EC 2.7.2.11). Catalysed by glutamate 5-kinase: Alfi_0118.
Step 2: L-Glutamyl 5-phosphate => L-Glutamate 5-semialdehyde. L-Glutamate 5-semialdehyde + Orthophosphate + NADP+ <=> L-Glutamyl 5-phosphate + NADPH + H+ (R03313, EC 1.2.1.41). Catalysed by glutamate-5-semialdehyde dehydrogenase: Alfi_0119.
Step 3: L-Glutamate 5-semialdehyde <=> (S)-1-Pyrroline-5-carboxylate. L-Glutamate 5-semialdehyde <=> (S)-1-Pyrroline-5-carboxylate + H2O (R03314). Non-enzymatic.
Step 4: (S)-1-Pyrroline-5-carboxylate <=> L-Proline. L-Proline + NADP+ <=> (S)-1-Pyrroline-5-carboxylate + NADPH + H+ (R01251, EC 1.5.1.2). Catalysed by pyrroline-5-carboxylate reductase: Alfi_3287.

Polyamine biosynthesis, arginine => agmatine => putrescine => spermidine (module M00133, partly present):
Step 1: L-Arginine => Agmatine. L-Arginine <=> Agmatine + CO2 (R00566, EC 4.1.1.19). Catalysed by arginine decarboxylase: Alfi_2829.
Step 2: Agmatine => Putrescine. Agmatine + H2O <=> Putrescine + Urea (R01157, EC 3.5.3.11). Catalysed by agmatinase: Alfi_2027.
Step 3: New starting compound: S-Adenosyl-L-methionine => S-Adenosylmethioninamine. Reaction R00178. No gene is listed for this step.
Step 4: S-Adenosylmethioninamine + Putrescine => Spermidine. Reaction R01920. No gene is listed for this step.

Further reactions:
  (S)-1-Pyrroline-5-carboxylate <=> L-Proline. L-Proline + NAD+ <=> (S)-1-Pyrroline-5-carboxylate + NADH + H+ (R01248, EC 1.5.1.2). Catalysed by pyrroline-5-carboxylate reductase: Alfi_3287.
  Putrescine => N-Acetylputrescine. Acetyl-CoA + Putrescine <=> CoA + N-Acetylputrescine (R01154, EC 2.3.1.57). Catalysed by diamine N-acetyltransferase: Alfi_2556.
  Carboxyspermidine => Spermidine. Carboxyspermidine <=> Spermidine + CO2 (R09081, EC 4.1.1.96). Catalysed by carboxynorspermidine decarboxylase: Alfi_3016.
  Agmatine => N1-[(S)-3-amino-3-carboxypropyl]agmatine. N1-[(S)-3-amino-3-carboxypropyl]agmatine + NADP+ + H2O <=> Agmatine + L-Aspartate 4-semialdehyde + NADPH + H+ (R13291, EC 1.5.1.55). Catalysed by carboxyaminopropylagmatine dehydrogenase: Alfi_3014.
  N1-[(S)-3-amino-3-carboxypropyl]agmatine => N1-(3-Aminopropyl)agmatine. N1-[(S)-3-amino-3-carboxypropyl]agmatine <=> N1-(3-Aminopropyl)agmatine + CO2 (R13284, EC 4.1.1.127). Catalysed by carboxyaminopropylagmatine decarboxylase: Alfi_3016.
  L-1-Pyrroline-3-hydroxy-5-carboxylate => Hydroxyproline. Hydroxyproline + NAD+ <=> L-1-Pyrroline-3-hydroxy-5-carboxylate + NADH + H+ (R03291, EC 1.5.1.2). Catalysed by pyrroline-5-carboxylate reductase: Alfi_3287.
  L-1-Pyrroline-3-hydroxy-5-carboxylate => Hydroxyproline. Hydroxyproline + NADP+ <=> L-1-Pyrroline-3-hydroxy-5-carboxylate + NADPH + H+ (R03293, EC 1.5.1.2). Catalysed by pyrroline-5-carboxylate reductase: Alfi_3287.
  L-erythro-4-Hydroxyglutamate => (4R)-4-Hydroxy-2-oxoglutarate. L-erythro-4-Hydroxyglutamate + 2-Oxoglutarate <=> (4R)-4-Hydroxy-2-oxoglutarate + L-Glutamate (R05052, EC 2.6.1.1). Catalysed by aspartate aminotransferase: Alfi_2055.
  Carboxynorspermidine => Norspermidine. Carboxynorspermidine <=> Norspermidine + CO2 (R09082, EC 4.1.1.96). Catalysed by carboxynorspermidine decarboxylase: Alfi_3016.

Modules complete in this genome:
  Proline biosynthesis, glutamate => proline (M00015)
